Organism: Cocleimonas flava. Proteins placed by automatic annotation (unreviewed entries).

Sub-pathway: (S)-malate from isocitrate
Step 2 of 2: malate synthase (EC 2.3.3.9). Genes: glcB (EV695_1367, A0A4R1F381)
  glyoxylate + acetyl-CoA + H2O = (S)-malate + CoA + H(+) [RHEA:18181]

Pathway: glyoxylate cycle (carbohydrate metabolism) in Cocleimonas flava.
